AGORA2 Dorea formicigenerans ERR2221275: Pentose and glucuronate interconversions
Organism: Dorea formicigenerans ERR2221275
11 reactions and 10 genes.

1. L-arabinitol:NADP oxidoreductase, EC 1.1.1.21
   L-arabinitol + NADP+ <-> L-arabinose + H+ + NADPH  (cytosol)
   Genes: ERR2221275.contigs.RAST.CDS.3367

2. L-arabinose isomerase, EC 5.3.1.4
   L-arabinose <-> L-Ribulose  (cytosol)
   Genes: ERR2221275.contigs.RAST.CDS.2389

3. altronate hydrolase, EC 4.2.1.7
   D-Altronate -> 2-Dehydro-3-deoxy-D-gluconate + H2O  (cytosol)
   Genes: ERR2221275.contigs.RAST.CDS.1184

4. 2-dehydro-3-deoxygluconokinase, EC 2.7.1.178, 2.7.1.45
   2-Dehydro-3-deoxy-D-gluconate + ATP -> 2-Dehydro-3-deoxy-D-gluconate 6-phosphate + ADP + H+  (cytosol)
   Genes: ERR2221275.contigs.RAST.CDS.996 or ERR2221275.contigs.RAST.CDS.2353

5. glucuronate isomerase (D-glucuronate), EC 5.3.1.12
   D-glucuronate <-> D-Fructuronate  (cytosol)
   Genes: ERR2221275.contigs.RAST.CDS.1185

6. glucuronate isomerase (D-galacturonate), EC 5.3.1.12
   D-Galacturonate <-> D-Tagaturonate  (cytosol)
   Genes: ERR2221275.contigs.RAST.CDS.1185

7. tagaturonate reductase, EC 1.1.1.58
   D-Altronate + NAD+ <-> H+ + NADH + D-Tagaturonate  (cytosol)
   Genes: ERR2221275.contigs.RAST.CDS.1183

8. D-mannonate hydrolyase, EC 4.2.1.8
   D-Mannonate -> 2-Dehydro-3-deoxy-D-gluconate + H2O  (cytosol)
   Genes: ERR2221275.contigs.RAST.CDS.2990

9. L-ribulose-phosphate 4-epimerase, EC 5.1.3.4
   L-Ribulose 5-phosphate <-> D-xylulose 5-phosphate(2-)  (cytosol)
   Genes: ERR2221275.contigs.RAST.CDS.2391

10. 3-Dehydro-L-gulonate:NAD+ 2-oxidoreductase, EC 1.1.1.130
   3-dehydro-L-gulonate + NADP+ <-> (4R,5S)-4,5,6-trihydroxy-2,3-dioxohexanoate + H+ + NADPH  (cytosol)
   Genes: ERR2221275.contigs.RAST.CDS.2984

11. 2,3 dioxo-L-gulonate reductase, EC 1.1.1.-
   (4R,5S)-4,5,6-trihydroxy-2,3-dioxohexanoate + H+ + NADH -> 3-dehydro-L-gulonate + NAD+  (cytosol)
   Genes: ERR2221275.contigs.RAST.CDS.2984